Coenzyme metabolism > iron-sulfur cluster assembly machinery > plastidial SUF system > assembly phase > SUF-SE sulfur transfer complex > cysteine desulfurase activator component SUF-E2/3
Oryza sativa Japonica Group, MapMan bin assignment (MapMan store resource 541)

Identifier: 7.11.1.1.2.2
Parent bin: Coenzyme metabolism > iron-sulfur cluster assembly machinery > plastidial SUF system > assembly phase > SUF-SE sulfur transfer complex

Genes assigned to this bin (1):
- LOC107275865 (quinolinate synthase, chloroplastic)
